Organism: Brevibacillus fluminis. Proteins placed by automatic annotation (unreviewed entries).

Member: beta-ketoacyl-[acyl-carrier-protein] synthase III (EC 2.3.1.180); branched-chain beta-ketoacyl-[acyl-carrier-protein] synthase (EC 2.3.1.300). Genes: fabH (EDM56_13285, A0A3M8DIF9), fabH (EDM56_04050, A0A3M8DV32)
  malonyl-[ACP] + acetyl-CoA + H(+) = 3-oxobutanoyl-[ACP] + CO2 + CoA [RHEA:12080]
  2-methylpropanoyl-CoA + malonyl-[ACP] + H(+) = 4-methyl-3-oxopentanoyl-[ACP] + CO2 + CoA [RHEA:42268]
  3-methylbutanoyl-CoA + malonyl-[ACP] + H(+) = 5-methyl-3-oxohexanoyl-[ACP] + CO2 + CoA [RHEA:42272]
  (2S)-2-methylbutanoyl-CoA + malonyl-[ACP] + H(+) = (4S)-4-methyl-3-oxohexanoyl-[ACP] + CO2 + CoA [RHEA:42276]
Member: 3-oxoacyl-[acyl-carrier-protein] reductase (EC 1.1.1.100). Genes: fabG (EDM56_04040, A0A3M8DUT7), fabG (EDM56_01710, A0A3M8DWG5), fabG (EDM56_01735, A0A3M8DZM9)
  a (3R)-hydroxyacyl-[ACP] + NADP(+) = a 3-oxoacyl-[ACP] + NADPH + H(+) [RHEA:17397]
Member: beta-ketoacyl-[acyl-carrier-protein] synthase I (EC 2.3.1.41); beta-ketoacyl-[acyl-carrier-protein] synthase II (EC 2.3.1.179). Genes: fabF (EDM56_19215, A0A3M8DAH5), fabF (EDM56_04030, A0A3M8DUT0)
  a fatty acyl-[ACP] + malonyl-[ACP] + H(+) = a 3-oxoacyl-[ACP] + holo-[ACP] + CO2 [RHEA:22836]
  (9Z)-hexadecenoyl-[ACP] + malonyl-[ACP] + H(+) = 3-oxo-(11Z)-octadecenoyl-[ACP] + holo-[ACP] + CO2 [RHEA:55040]
Other members. Genes: accB (EDM56_25820, A0A3M8D279), accB (EDM56_12870, A0A3M8DIP6), acpP (EDM56_04035, A0A3M8DWN0)

Pathway: fatty acid biosynthesis (lipid metabolism) in Brevibacillus fluminis.
